Organism: Haloferax volcanii DS2. Proteins placed by automatic annotation (unreviewed entries).

Sub-pathway: AMP from IMP
Step 1 of 2: adenylosuccinate synthase (EC 6.3.4.4). Genes: purA (HVO_1132, D4GW83)
  IMP + L-aspartate + GTP = N(6)-(1,2-dicarboxyethyl)-AMP + GDP + phosphate + 2 H(+) [RHEA:15753]

Pathway: AMP biosynthesis via de novo pathway (purine metabolism) in Haloferax volcanii DS2.
